Sphingolipid metabolism in Lachnoanaerobaculum umeaense
Subsystem of 617123.56 (emmamglass/ProbioticsAndWomensHealth), a genome-scale metabolic model of Lachnoanaerobaculum umeaense. It holds 4 reactions and 8 genes.
The model file names no subsystems; reactions are grouped by the subsystem or pathway that their identifiers have in BiGG, VMH, KEGG or MetaCyc, so a group may be only a fragment of its pathway.
The model names genes by KEGG entries, such as byl:A4V09_00020. These are probably homologs, not this organism's own genes.

1. R06099 (rxn15402_c), EC 3.2.1.23
   LacCer + H2O <=> alpha-D-Galactose + Glucocerebroside  (cytosol)
   Genes: byl:A4V09_00020 or lua:D4A81_07410 or lua:D4A81_00940 or lua:D4A81_00075

2. Digalactosylceramide galactohydrolase (rxn33707_c), EC 3.2.1.22
   Digalactosylceramide + H2O <=> beta D-Galactose + Cerebroside  (cytosol)
   Genes: lua:D4A81_03700 or bhan:CGC63_02500

3. Acylneuraminyl hydrolase (rxn15443_c), EC 3.2.1.18
   Cerebroside + 5-acetamido-3,5-dideoxy-D-glycero-beta-D-galacto-non-2-ulopyranosonate <=> GM4 + H2O  (cytosol)
   Genes: soo:FBF35_06840

4. Sulfatide sulfohydrolase (rxn06798_c), EC 3.1.6.1, 3.1.6.8
   Sulfatide + H2O <=> Sulfate + H+ + Cerebroside  (cytosol)
   Genes: vir:X953_15095

Genes: byl:A4V09_00020, lua:D4A81_07410, lua:D4A81_00940, lua:D4A81_00075, soo:FBF35_06840, lua:D4A81_03700, bhan:CGC63_02500, vir:X953_15095